A KEGG organism pathway
Organism: Jatropha curcas (Barbados nut) (Eukaryotes > Plants > Eudicots > Spurge family)
Genes are placed on KEGG's reference pathway by orthology. The organism may not use every step.

Reaction sequence 1 (genes listed for only part of it):
(1) Geranylgeranyl diphosphate => Prephytoene diphosphate. 2 Geranylgeranyl diphosphate <=> Diphosphate + Prephytoene diphosphate (R02065, EC 2.5.1.32). Catalysed by 15-cis-phytoene synthase: PSY (105636136), 105644338.
(2) Prephytoene diphosphate => 15-cis-Phytoene. Prephytoene diphosphate <=> Diphosphate + 15-cis-Phytoene (R04218, EC 2.5.1.32). Catalysed by 15-cis-phytoene synthase: PSY, 105644338.
(3) 15-cis-Phytoene => 15,9'-dicis-Phytofluene. 15-cis-Phytoene + Plastoquinone <=> 15,9'-dicis-Phytofluene + Plastoquinol (R09653, EC 1.3.5.5). Catalysed by 15-cis-phytoene desaturase: PDS3 (105639092).
(4) 15,9'-dicis-Phytofluene => 9,15,9'-tricis-zeta-Carotene. 15,9'-dicis-Phytofluene + Plastoquinone <=> 9,15,9'-tricis-zeta-Carotene + Plastoquinol (R09654, EC 1.3.5.5). Catalysed by 15-cis-phytoene desaturase: PDS3.
(5) 9,15,9'-tricis-zeta-Carotene <=> 9,9'-dicis-zeta-Carotene (R09655, EC 5.2.1.12). Catalysed by zeta-carotene isomerase: Z-ISO (105636165).
(6) 9,9'-dicis-zeta-Carotene => 7,9,9'-tricis-Neurosporene. 9,9'-dicis-zeta-Carotene + Quinone <=> 7,9,9'-tricis-Neurosporene + Hydroquinone (R09656, EC 1.3.5.6). Catalysed by zeta-carotene desaturase: ZDS (105647663).
(7) 7,9,9'-tricis-Neurosporene => 7,9,7',9'-tetracis-Lycopene. 7,9,9'-tricis-Neurosporene + Quinone <=> 7,9,7',9'-tetracis-Lycopene + Hydroquinone (R09658, EC 1.3.5.6). Catalysed by zeta-carotene desaturase: ZDS.
(8) 7,9,7',9'-tetracis-Lycopene <=> Lycopene (R07512, EC 5.2.1.13). Catalysed by prolycopene isomerase: CRTISO (105635773).
(9) From the product of step 2: 15-cis-Phytoene => all-trans-Phytofluene. Reaction R09692. No gene is listed for this step.
(10) all-trans-Phytofluene => all-trans-zeta-Carotene. all-trans-Phytofluene + Acceptor <=> all-trans-zeta-Carotene + Reduced acceptor (R04787, EC 1.3.5.5). Catalysed by 15-cis-phytoene desaturase: PDS3.
(11) all-trans-zeta-Carotene => all-trans-Neurosporene. all-trans-zeta-Carotene + Reduced acceptor + Oxygen <=> all-trans-Neurosporene + 2 H2O + Acceptor (R04798, EC 1.3.5.6). Catalysed by zeta-carotene desaturase: ZDS.
(12) all-trans-Neurosporene => Lycopene. all-trans-Neurosporene + Reduced acceptor + Oxygen <=> Lycopene + Acceptor + 2 H2O (R04800, EC 1.3.5.6). Catalysed by zeta-carotene desaturase: ZDS.

Reaction sequence 2:
(1) 9'-cis-Neoxanthin => Xanthoxin. 9'-cis-Neoxanthin + Oxygen <=> Xanthoxin + C25-Allenic-apo-aldehyde (R06952, EC 1.13.11.51). Catalysed by 9-cis-epoxycarotenoid dioxygenase: NCED5 (105634001), NCED6 (105650387), 105643751.
(2) New starting compound: 9-cis-Violaxanthin => Xanthoxin. 9-cis-Violaxanthin + Oxygen <=> Xanthoxin + C25-Epoxy-apo-aldehyde (R06953, EC 1.13.11.51). Catalysed by 9-cis-epoxycarotenoid dioxygenase: NCED5, NCED6, 105643751.
(3) Xanthoxin => Abscisic aldehyde. Xanthoxin + NAD+ <=> Abscisic aldehyde + NADH + H+ (R06954, EC 1.1.1.288). Catalysed by xanthoxin dehydrogenase: ABA2 (105631198).
(4) Abscisic aldehyde => Abscisate. Abscisic aldehyde + H2O + Oxygen <=> Abscisate + Hydrogen peroxide (R06957, EC 1.2.3.14). Catalysed by abscisic-aldehyde oxidase: 105629344, 105629412, 105629345.

Reaction sequence 3:
(1) Lycopene <=> delta-Carotene (R06963, EC 5.5.1.18). Catalysed by lycopene epsilon-cyclase: LUT2 (105637892).
(2) delta-Carotene <=> alpha-Carotene (R06962, EC 5.5.1.19). Catalysed by lycopene beta-cyclase: LYC (105645080).
(3) alpha-Carotene => Zeinoxanthin. alpha-Carotene + 2 Reduced ferredoxin + H+ + Oxygen <=> Zeinoxanthin + 2 Oxidized ferredoxin + H2O (R07530, EC 1.14.15.24, 1.14.-.-). Catalysed by beta-carotene 3-hydroxylase: 105648419, 105645763; beta-ring hydroxylase: CYP97A3 (105647350).
(4) Zeinoxanthin => Lutein. Zeinoxanthin + [Reduced NADPH---hemoprotein reductase] + Oxygen <=> Lutein + [Oxidized NADPH---hemoprotein reductase] + H2O (R07531, EC 1.14.14.158). Catalysed by carotenoid epsilon hydroxylase: LUT1 (105642313).

Reaction sequence 4:
(1) Violaxanthin => Antheraxanthin. Violaxanthin + Ascorbate <=> Antheraxanthin + Dehydroascorbate + H2O (R07178, EC 1.23.5.1). Catalysed by violaxanthin de-epoxidase: NPQ1 (105650425).
(2) Antheraxanthin => Zeaxanthin. Antheraxanthin + Ascorbate <=> Zeaxanthin + Dehydroascorbate + H2O (R07179, EC 1.23.5.1). Catalysed by violaxanthin de-epoxidase: NPQ1.
(3) Zeaxanthin => Antheraxanthin. Zeaxanthin + 2 Reduced ferredoxin + 2 H+ + Oxygen <=> Antheraxanthin + 2 Oxidized ferredoxin + H2O (R06946, EC 1.14.15.21). Catalysed by zeaxanthin epoxidase: ABA1 (105639709), 105650340.
(4) Antheraxanthin => Violaxanthin. Antheraxanthin + 2 Reduced ferredoxin + 2 H+ + Oxygen <=> Violaxanthin + 2 Oxidized ferredoxin + H2O (R06947, EC 1.14.15.21). Catalysed by zeaxanthin epoxidase: ABA1, 105650340.

Reaction sequence 5:
(1) Lycopene <=> gamma-Carotene (R05341, EC 5.5.1.19). Catalysed by lycopene beta-cyclase: LYC.
(2) gamma-Carotene <=> beta-Carotene (R03824, EC 5.5.1.19). Catalysed by lycopene beta-cyclase: LYC.
(3) beta-Carotene => beta-Cryptoxanthin. beta-Carotene + 2 Reduced ferredoxin + H+ + Oxygen <=> beta-Cryptoxanthin + 2 Oxidized ferredoxin + H2O (R07558, EC 1.14.15.24, 1.14.-.-). Catalysed by beta-carotene 3-hydroxylase: 105648419, 105645763; beta-ring hydroxylase: CYP97A3.
(4) beta-Cryptoxanthin => Zeaxanthin. beta-Cryptoxanthin + 2 Reduced ferredoxin + H+ + Oxygen <=> Zeaxanthin + 2 Oxidized ferredoxin + H2O (R07559, EC 1.14.15.24, 1.14.-.-). Catalysed by beta-carotene 3-hydroxylase: 105648419, 105645763; beta-ring hydroxylase: CYP97A3.

Further reactions:
  Canthaxanthin => Phoenicoxanthin. Canthaxanthin + 2 Reduced ferredoxin + H+ + Oxygen <=> Phoenicoxanthin + 2 Oxidized ferredoxin + H2O (R07568, EC 1.14.15.24). Catalysed by beta-carotene 3-hydroxylase: 105648419, 105645763.
  Phoenicoxanthin => Astaxanthin. Phoenicoxanthin + 2 Reduced ferredoxin + H+ + Oxygen <=> Astaxanthin + 2 Oxidized ferredoxin + H2O (R07572, EC 1.14.15.24). Catalysed by beta-carotene 3-hydroxylase: 105648419, 105645763.
  Prephytoene diphosphate => 15-cis-Phytoene. Prephytoene diphosphate <=> all-trans-Phytoene + Diphosphate (R07270, EC 2.5.1.32). Catalysed by 15-cis-phytoene synthase: PSY, 105644338.
  15-cis-Phytoene => all-trans-Phytofluene. all-trans-Phytoene + Acceptor <=> all-trans-Phytofluene + Reduced acceptor (R04786, EC 1.3.5.5). Catalysed by 15-cis-phytoene desaturase: PDS3.
  all-trans-Neurosporene <=> beta-Zeacarotene (R04801, EC 5.5.1.19). Catalysed by lycopene beta-cyclase: LYC.
  beta-Zeacarotene <=> 7,8-Dihydro-beta-carotene (R07856, EC 5.5.1.19). Catalysed by lycopene beta-cyclase: LYC.
  Abscisate => 8'-Hydroxyabscisate. Abscisate + [Reduced NADPH---hemoprotein reductase] + Oxygen <=> 8'-Hydroxyabscisate + [Oxidized NADPH---hemoprotein reductase] + H2O (R07202, EC 1.14.14.137). Catalysed by (+)-abscisic acid 8'-hydroxylase: CYP707A4 (105629862), CYP707A2 (105629943), 105633644, 105647970, 105639703.
  Abscisate => Abscisic acid glucose ester. Abscisate + UDP-glucose <=> Abscisic acid glucose ester + UDP (R07575, EC 2.4.1.263). Catalysed by abscisate beta-glucosyltransferase: 105646277.
  delta-Carotene <=> epsilon-Carotene (R07840, EC 5.5.1.18). Catalysed by lycopene epsilon-cyclase: LUT2.
  alpha-Carotene => alpha-Cryptoxanthin. alpha-Carotene + [Reduced NADPH---hemoprotein reductase] + Oxygen <=> alpha-Cryptoxanthin + [Oxidized NADPH---hemoprotein reductase] + H2O (R07850, EC 1.14.14.158). Catalysed by carotenoid epsilon hydroxylase: LUT1.
  alpha-Cryptoxanthin => Lutein. alpha-Cryptoxanthin + 2 Reduced ferredoxin + H+ + Oxygen <=> Lutein + 2 Oxidized ferredoxin + H2O (R07851, EC 1.14.15.24). Catalysed by beta-carotene 3-hydroxylase: 105648419, 105645763.
  beta-Carotene <=> 9-cis-beta-Carotene (R10282, EC 5.2.1.14). Catalysed by beta-carotene isomerase: D27 (105650218).
  9-cis-beta-Carotene => 9-cis-10'-Apo-beta-carotenal. 9-cis-beta-Carotene + Oxygen <=> 9-cis-10'-Apo-beta-carotenal + beta-Ionone (R10557, EC 1.13.11.68). Catalysed by 9-cis-beta-carotene 9',10'-cleaving dioxygenase: CCD7 (105643214).
  9-cis-10'-Apo-beta-carotenal => Carlactone. 9-cis-10'-Apo-beta-carotenal + 2 Oxygen <=> Carlactone + (2E,4E,6E)-7-Hydroxy-4-methylhepta-2,4,6-trienal (R10558, EC 1.13.11.69). Catalysed by carlactone synthase / all-trans-10'-apo-beta-carotenal 13,14-cleaving dioxygenase: CCD8 (105638200).
  Echinenone => 3'-Hydroxyechinenone. Echinenone + 2 Reduced ferredoxin + H+ + Oxygen <=> 3'-Hydroxyechinenone + 2 Oxidized ferredoxin + H2O (R07561, EC 1.14.15.24). Catalysed by beta-carotene 3-hydroxylase: 105648419, 105645763.
  3'-Hydroxyechinenone => Adonixanthin. 3'-Hydroxyechinenone + 2 Reduced ferredoxin + H+ + Oxygen <=> Adonixanthin + 2 Oxidized ferredoxin + H2O (R07569, EC 1.14.15.24). Catalysed by beta-carotene 3-hydroxylase: 105648419, 105645763.
  Echinenone => 3-Hydroxyechinenone. Echinenone + 2 Reduced ferredoxin + H+ + Oxygen <=> 3-Hydroxyechinenone + 2 Oxidized ferredoxin + H2O (R07562, EC 1.14.15.24). Catalysed by beta-carotene 3-hydroxylase: 105648419, 105645763.
  3-Hydroxyechinenone => Adonixanthin. 3-Hydroxyechinenone + 2 Reduced ferredoxin + H+ + Oxygen <=> Adonixanthin + 2 Oxidized ferredoxin + H2O (R07570, EC 1.14.15.24). Catalysed by beta-carotene 3-hydroxylase: 105648419, 105645763.
  Violaxanthin <=> Capsorubin (R07320, EC 5.3.99.8). Catalysed by capsanthin/capsorubin synthase: 105632396.
  Antheraxanthin <=> Capsanthin (R07321, EC 5.3.99.8). Catalysed by capsanthin/capsorubin synthase: 105632396.

This pathway is Carotenoid biosynthesis - Jatropha curcas (Barbados nut).
KEGG pathway jcu00906
Class: Metabolism > Metabolism of terpenoids and polyketides

Modules complete in this genome:
  Abscisic acid biosynthesis, plants, 9'-cis-neoxanthin/9-cis-violaxanthin => abscisic acid (M00372)
  Lycopene biosynthesis, geranylgeranyl-PP => lycopene (M00097)
  Lutein biosynthesis, plants, lycopene => lutein (M01040)
  Xanthophyll cycle (M01046)
  Zeaxanthin biosynthesis, lycopene => beta-carotene => zeaxanthin (M01045)
